# Predicted complex CALHM4-CRYBG1-CSGALNACT1-DHRS12 and others
Organism: Homo sapiens
Complex Portal accession: CPX-16062

Components:
1. DHRS12 (Dehydrogenase/reductase SDR family member 12, UniProt A0PJE2)
2. DUSP14 (Dual specificity protein phosphatase 14, UniProt O95147)
3. S100A3 (Protein S100-A3, UniProt P33764)
4. PLCD1 (1-phosphatidylinositol 4,5-bisphosphate phosphodiesterase delta-1, UniProt P51178)
5. SELENBP1 (Methanethiol oxidase, UniProt Q13228)
6. CALHM4 (Calcium homeostasis modulator protein 4, UniProt Q5JW98)
7. HEPHL1 (Ferroxidase HEPHL1, UniProt Q6MZM0)
8. LYG2 (Lysozyme g-like protein 2, UniProt Q86SG7)
9. DSG4 (Desmoglein-4, UniProt Q86SJ6)
10. IL31RA (Interleukin-31 receptor subunit alpha, UniProt Q8NI17)
11. CSGALNACT1 (Chondroitin sulfate N-acetylgalactosaminyltransferase 1, UniProt Q8TDX6)
12. LRRC15 (Leucine-rich repeat-containing protein 15, UniProt Q8TF66)
13. OR51E2 (Olfactory receptor 51E2, UniProt Q9H255)
14. NEU2 (Sialidase-2, UniProt Q9Y3R4)
15. CRYBG1 (Beta/gamma crystallin domain-containing protein 1, UniProt Q9Y4K1)

hu.MAP: huMAP3_06162.1
Evidence: machine learning method evidence used in automatic assertion (ECO:0008004)